Organism: Lactuca sativa
Source: MapMan bin assignment (PLAZA 5.0)

Regulatory protein (1):
Lsat_1_v5_gn_5_71601

MapMan bin: Lipid metabolism > phytosterol biosynthesis > phytosterol homeostasis
Identifier: 5.5.5
Parent bin: Lipid metabolism > phytosterol biosynthesis
Child terms with annotated genes: Lipid metabolism > phytosterol biosynthesis > phytosterol homeostasis > regulatory protein (HISE1) (1)
